L-methionine biosynthesis via de novo pathway in Trichoderma longibrachiatum ATCC 18648

Class: Amino-acid biosynthesis. Proteins placed by automatic annotation (unreviewed entries).

Sub-pathway: L-homoserine from L-aspartate
Step 2 of 3: aspartate-semialdehyde dehydrogenase (EC 1.2.1.11). Genes: M440DRAFT_1339346 (A0A2T4BWB6)
  L-aspartate 4-semialdehyde + phosphate + NADP(+) = 4-phospho-L-aspartate + NADPH + H(+) [RHEA:24284]
Step 3 of 3: homoserine dehydrogenase (EC 1.1.1.3). Genes: M440DRAFT_1421753 (A0A2T4C4Z5)
  L-homoserine + NADP(+) = L-aspartate 4-semialdehyde + NADPH + H(+) [RHEA:15761]
